Organism: Actinomyces radicidentis. Proteins placed by automatic annotation (unreviewed entries).

Sub-pathway: pyridoxine 5'-phosphate from D-erythrose 4-phosphate
Step 3 of 5: phosphoserine transaminase (EC 2.6.1.52). Genes: serC (AXF14_04800, A0A120KMF9)
  O-phospho-L-serine + 2-oxoglutarate = 3-phosphooxypyruvate + L-glutamate [RHEA:14329]
  4-(phosphooxy)-L-threonine + 2-oxoglutarate = (R)-3-hydroxy-2-oxo-4-phosphooxybutanoate + L-glutamate [RHEA:16573]

Pathway: pyridoxine 5'-phosphate biosynthesis (cofactor biosynthesis) in Actinomyces radicidentis.
